Ubiquinone and other terpenoid-quinone biosynthesis in TM7 phylum sp. oral taxon 952
Subsystem of 2572089.3 (emmamglass/PATHGENN), a genome-scale metabolic model of TM7 phylum sp. oral taxon 952. It holds 3 reactions and 2 genes.
The model file names no subsystems; reactions are grouped by the subsystem or pathway that their identifiers have in BiGG, VMH, KEGG or MetaCyc, so a group may be only a fragment of its pathway.
The model names genes by KEGG entries, such as mdv:C5Q96_00430. These are probably homologs, not this organism's own genes.

- L-Tyrosine + 2-Oxoglutarate <-> p-hydroxyphenylpyruvate + L-Glutamate in the cytosol. Tyrosine Transaminase (EC 2.6.1.1, 2.6.1.5, 2.6.1.57), encoded by mdv:C5Q96_00430.
- 2-Succinyl-5-enolpyruvyl-6-hydroxy-3-cyclohexene-1-carboxylate -> SHCHC + Pyruvate in the cytosol. 5-Enolpyruvoyl-6-Hydroxy-2-Succinylcyclohex-3-Ene-1-Carboxylate Pyruvate-Lyase [(1R,6R)-6-Hydroxy-2-Succinylcyclohexa-2,4-Diene-1-Carboxylate-Forming] (EC 4.2.99.20), encoded by mic:Mic7113_6109.
- Pyruvate + 4-Hydroxybenzoate -> Chorismate in the cytosol. chorismate pyruvate-lyase (4-hydroxybenzoate-forming) (EC 4.1.3.40), no gene assigned.